A KEGG organism pathway
Organism: Weissella paramesenteroides (Prokaryotes > Bacteria > Bacilli > Weissella)
Genes are placed on KEGG's reference pathway by orthology. The organism may not use every step.

Reaction sequence 1
1. 5-(2-Hydroxyethyl)-4-methylthiazole => 4-Methyl-5-(2-phosphooxyethyl)thiazole. ATP + 5-(2-Hydroxyethyl)-4-methylthiazole <=> ADP + 4-Methyl-5-(2-phosphooxyethyl)thiazole (R04448, EC 2.7.1.50). Catalysed by hydroxyethylthiazole kinase: CO680_05425.
2. New starting compound: 4-Amino-5-hydroxymethyl-2-methylpyrimidine => 4-Amino-2-methyl-5-(phosphooxymethyl)pyrimidine. ATP + 4-Amino-5-hydroxymethyl-2-methylpyrimidine <=> ADP + 4-Amino-2-methyl-5-(phosphooxymethyl)pyrimidine (R03471, EC 2.7.1.49). Catalysed by hydroxymethylpyrimidine/phosphomethylpyrimidine kinase: thiD (CO680_03630).
3. 4-Amino-2-methyl-5-(phosphooxymethyl)pyrimidine => 4-Amino-5-hydroxymethyl-2-methylpyrimidine diphosphate. ATP + 4-Amino-2-methyl-5-(phosphooxymethyl)pyrimidine <=> ADP + 4-Amino-5-hydroxymethyl-2-methylpyrimidine diphosphate (R04509, EC 2.7.4.7). Catalysed by hydroxymethylpyrimidine/phosphomethylpyrimidine kinase: thiD.
4. 4-Amino-5-hydroxymethyl-2-methylpyrimidine diphosphate + 4-Methyl-5-(2-phosphooxyethyl)thiazole => Thiamin monophosphate. 4-Amino-5-hydroxymethyl-2-methylpyrimidine diphosphate + 4-Methyl-5-(2-phosphooxyethyl)thiazole <=> Diphosphate + Thiamin monophosphate (R03223, EC 2.5.1.3). Catalysed by thiamine-phosphate pyrophosphorylase: CO680_05420.

Further reactions
* Sulfur-carrier protein => Adenylyl-[sulfur-carrier protein]. Sulfur-carrier protein + ATP <=> Adenylyl-[sulfur-carrier protein] + Diphosphate (R07459, EC 2.7.7.73). Catalysed by sulfur carrier protein ThiS adenylyltransferase: thiF (CO680_08290).
* 1-Deoxy-D-xylulose 5-phosphate + Iminoglycine + Thiocarboxy-[sulfur-carrier protein] => 2-[(2R,5Z)-2-Carboxy-4-methylthiazol-5(2H)-ylidene]ethyl phosphate. 1-Deoxy-D-xylulose 5-phosphate + Iminoglycine + Thiocarboxy-[sulfur-carrier protein] <=> 2-[(2R,5Z)-2-Carboxy-4-methylthiazol-5(2H)-ylidene]ethyl phosphate + Sulfur-carrier protein + 2 H2O (R10247, EC 2.8.1.10). Catalysed by thiazole synthase: CO680_08295.
* 4-Amino-5-hydroxymethyl-2-methylpyrimidine diphosphate + 2-(2-Carboxy-4-methylthiazol-5-yl)ethyl phosphate => Thiamin monophosphate. 4-Amino-5-hydroxymethyl-2-methylpyrimidine diphosphate + 2-(2-Carboxy-4-methylthiazol-5-yl)ethyl phosphate <=> Thiamin monophosphate + Diphosphate + CO2 (R10712, EC 2.5.1.3). Catalysed by thiamine-phosphate pyrophosphorylase: CO680_05420.
* Thiamin monophosphate => Thiamine. Thiamin monophosphate + H2O <=> Thiamine + Orthophosphate (R02135, EC 3.1.3.100). Catalysed by ribosome biogenesis GTPase / thiamine phosphate phosphatase: rsgA (CO680_01945).
* Thiamine => Thiamin diphosphate. ATP + Thiamine <=> AMP + Thiamin diphosphate (R00619, EC 2.7.6.2). Catalysed by thiamine pyrophosphokinase: CO680_01955.
* Thiamin diphosphate => Thiamin monophosphate. Thiamin diphosphate + H2O <=> Thiamin monophosphate + Orthophosphate (R00615, EC 3.6.1.-). Catalysed by ribosome biogenesis GTPase / thiamine phosphate phosphatase: rsgA.
* Thiamin diphosphate => Thiamin triphosphate. Thiamin diphosphate + ADP <=> Thiamin triphosphate + AMP (R11319, EC 2.7.4.3). Catalysed by adenylate kinase: CO680_00265.
* Thiamine => 4-Amino-5-hydroxymethyl-2-methylpyrimidine + 5-(2-Hydroxyethyl)-4-methylthiazole. Thiamine + H2O <=> 4-Amino-5-hydroxymethyl-2-methylpyrimidine + 5-(2-Hydroxyethyl)-4-methylthiazole + H+ (R02133, EC 3.5.99.2). Catalysed by thiaminase (transcriptional activator TenA): CO680_03635.
* 4-Amino-5-aminomethyl-2-methylpyrimidine => 4-Amino-5-hydroxymethyl-2-methylpyrimidine. 4-Amino-5-aminomethyl-2-methylpyrimidine + H2O <=> 4-Amino-5-hydroxymethyl-2-methylpyrimidine + Ammonia (R09993, EC 3.5.99.2). Catalysed by thiaminase (transcriptional activator TenA): CO680_03635.

The pathway described above: Thiamine metabolism - Weissella paramesenteroides
KEGG pathway wpa00730
Class: Metabolism > Metabolism of cofactors and vitamins

Modules complete in this genome
* Thiamine salvage pathway, HMP/HET => TMP (M00899)
